Organism: Segatella maculosa OT 289. Proteins placed by automatic annotation (unreviewed entries).

Sub-pathway: IMP from hypoxanthine
Step 1 of 1: hypoxanthine phosphoribosyltransferase (EC 2.4.2.8). Genes: HMPREF9944_00914 (H1HL70)
  GMP + diphosphate = guanine + 5-phospho-alpha-D-ribose 1-diphosphate [RHEA:25424]
  IMP + diphosphate = hypoxanthine + 5-phospho-alpha-D-ribose 1-diphosphate [RHEA:17973]

Pathway: IMP biosynthesis via salvage pathway (purine metabolism) in Segatella maculosa OT 289.
